Methane metabolism - Borrelia sp. HM
KEGG pathway boq00680
Organism: Borrelia sp. HM (Prokaryotes > Bacteria > Spirochaetota > Borrelia)
Derived from the reference map by orthology, which does not show that the pathway is active here.
Class: Metabolism > Energy metabolism

## Formaldehyde assimilation, ribulose monophosphate pathway (module M00345, partly present)
1) D-Ribulose 5-phosphate + Formaldehyde => D-arabino-Hex-3-ulose 6-phosphate. Reaction R05338. No gene is listed for this step.
2) D-arabino-Hex-3-ulose 6-phosphate => D-Fructose 6-phosphate. Reaction R05339. No gene is listed for this step.
3) D-Fructose 6-phosphate => D-Fructose 1,6-bisphosphate. ATP + D-Fructose 6-phosphate <=> ADP + D-Fructose 1,6-bisphosphate (R00756, EC 2.7.1.11). Catalysed by 6-phosphofructokinase 1: pfkA (BKFM_00728).
4) D-Fructose 1,6-bisphosphate <=> D-Glyceraldehyde 3-phosphate. D-Fructose 1,6-bisphosphate <=> Glycerone phosphate + D-Glyceraldehyde 3-phosphate (R01068, EC 4.1.2.13). Catalysed by fructose-bisphosphate aldolase, class II: fba (BKFM_00443).

## Further reactions
Glycine => L-Serine. 5,10-Methylenetetrahydrofolate + Glycine + H2O <=> Tetrahydrofolate + L-Serine (R00945, EC 2.1.2.1). Catalysed by glycine hydroxymethyltransferase: glyA (BKFM_00596).
2-Phospho-D-glycerate <=> Phosphoenolpyruvate. 2-Phospho-D-glycerate <=> Phosphoenolpyruvate + H2O (R00658, EC 4.2.1.11). Catalysed by enolase 1/2/3: eno (BKFM_00337).
Acetate <=> Acetyl phosphate. ATP + Acetate <=> ADP + Acetyl phosphate (R00315, EC 2.7.2.1). Catalysed by acetate kinase: ackA (BKFM_00620).
Acetyl phosphate <=> Acetyl-CoA. Acetyl-CoA + Orthophosphate <=> CoA + Acetyl phosphate (R00230, EC 2.3.1.8). Catalysed by phosphate acetyltransferase: pta (BKFM_00584).
L-Serine => 5,10-Methylenetetrahydromethanopterin. L-Serine + 5,6,7,8-Tetrahydromethanopterin <=> 5,10-Methylenetetrahydromethanopterin + Glycine + H2O (R09099, EC 2.1.2.1). Catalysed by glycine hydroxymethyltransferase: glyA.
2-Phospho-D-glycerate <=> 3-Phospho-D-glycerate (R01518, EC 5.4.2.11). Catalysed by 2,3-bisphosphoglycerate-dependent phosphoglycerate mutase: gpmA (BKFM_00657).
